# Valine, leucine and isoleucine degradation - Lysinibacillus sphaericus
KEGG pathway lsp00280
Organism: Lysinibacillus sphaericus (Prokaryotes > Bacteria > Bacilli > Lysinibacillus)
The steps and any description are KEGG's general ones. This genome's genes are matched to them by orthology.
Class: Metabolism > Amino acid metabolism

Leucine degradation, leucine => acetoacetate + acetyl-CoA (module M00036, partly present)
1) L-Leucine <=> 4-Methyl-2-oxopentanoate. Reaction R01090. No gene is listed for this step.
2) 4-Methyl-2-oxopentanoate + Enzyme N6-(lipoyl)lysine => [Dihydrolipoyllysine-residue (2-methylpropanoyl)transferase] S-(3-methylbutanoyl)dihydrolipoyllysine. 4-Methyl-2-oxopentanoate + Thiamin diphosphate <=> 3-Methyl-1-hydroxybutyl-ThPP + CO2 (R07601, EC 1.2.4.4). Catalysed by 2-oxoisovalerate dehydrogenase E1 component subunit alpha: Bsph_3494; 2-oxoisovalerate dehydrogenase E1 component subunit beta: Bsph_3493. Then: 3-Methyl-1-hydroxybutyl-ThPP + Enzyme N6-(lipoyl)lysine <=> [Dihydrolipoyllysine-residue (2-methylpropanoyl)transferase] S-(3-methylbutanoyl)dihydrolipoyllysine + Thiamin diphosphate (R07602, EC 1.2.4.4). Catalysed by 2-oxoisovalerate dehydrogenase E1 component subunit alpha: Bsph_3494; 2-oxoisovalerate dehydrogenase E1 component subunit beta: Bsph_3493.
3) [Dihydrolipoyllysine-residue (2-methylpropanoyl)transferase] S-(3-methylbutanoyl)dihydrolipoyllysine => 3-Methylbutanoyl-CoA + Enzyme N6-(dihydrolipoyl)lysine. 3-Methylbutanoyl-CoA + Enzyme N6-(dihydrolipoyl)lysine <=> CoA + [Dihydrolipoyllysine-residue (2-methylpropanoyl)transferase] S-(3-methylbutanoyl)dihydrolipoyllysine (R04097, EC 2.3.1.168). Catalysed by 2-oxoisovalerate dehydrogenase E2 component (dihydrolipoyl transacylase): Bsph_3492.
4) Enzyme N6-(dihydrolipoyl)lysine => Enzyme N6-(lipoyl)lysine. Enzyme N6-(dihydrolipoyl)lysine + NAD+ <=> Enzyme N6-(lipoyl)lysine + NADH + H+ (R07618, EC 1.8.1.4). Catalysed by dihydrolipoyl dehydrogenase: Bsph_1277, Bsph_1366, Bsph_3495.
5) From the product of step 3: 3-Methylbutanoyl-CoA => 3-Methylcrotonyl-CoA. 3-Methylbutanoyl-CoA + FAD <=> 3-Methylcrotonyl-CoA + FADH2 (R04095, EC 1.3.8.7). Catalysed by acyl-CoA dehydrogenase: Bsph_0849, Bsph_3232.
6) 3-Methylcrotonyl-CoA => 3-Methylglutaconyl-CoA. Reaction R04138. No gene is listed for this step.
7) 3-Methylglutaconyl-CoA <=> (S)-3-Hydroxy-3-methylglutaryl-CoA. Reaction R02085. No gene is listed for this step.
8) (S)-3-Hydroxy-3-methylglutaryl-CoA => Acetoacetate. (S)-3-Hydroxy-3-methylglutaryl-CoA <=> Acetyl-CoA + Acetoacetate (R01360, EC 4.1.3.4). Catalysed by hydroxymethylglutaryl-CoA lyase: Bsph_0901.

Propanoyl-CoA metabolism, propanoyl-CoA => succinyl-CoA (module M00741, partly present)
1) Propanoyl-CoA => (S)-Methylmalonyl-CoA. ATP + Propanoyl-CoA + HCO3- <=> ADP + Orthophosphate + (S)-Methylmalonyl-CoA (R01859, EC 6.4.1.3). Catalysed by propionyl-CoA carboxylase beta subunit: Bsph_3485.
2) (S)-Methylmalonyl-CoA <=> (R)-Methylmalonyl-CoA. (R)-Methylmalonyl-CoA <=> (S)-Methylmalonyl-CoA (R02765, EC 5.1.99.1). Catalysed by methylmalonyl-CoA/ethylmalonyl-CoA epimerase: Bsph_3486.
3) (R)-Methylmalonyl-CoA <=> Succinyl-CoA (R00833, EC 5.4.99.2). Catalysed by methylmalonyl-CoA mutase: Bsph_3490, Bsph_3491.

Further reactions
- L-Leucine <=> 4-Methyl-2-oxopentanoate. L-Leucine + H2O + NAD+ <=> 4-Methyl-2-oxopentanoate + Ammonia + NADH + H+ (R01088, EC 1.4.1.9). Catalysed by leucine dehydrogenase: Bsph_3496.
- 3-Methyl-2-oxobutanoic acid + Thiamin diphosphate => 2-Methyl-1-hydroxypropyl-ThPP. 3-Methyl-2-oxobutanoic acid + Thiamin diphosphate <=> 2-Methyl-1-hydroxypropyl-ThPP + CO2 (R07599, EC 1.2.4.4). Catalysed by 2-oxoisovalerate dehydrogenase E1 component subunit alpha: Bsph_3494; 2-oxoisovalerate dehydrogenase E1 component subunit beta: Bsph_3493.
- 2-Methyl-1-hydroxypropyl-ThPP + Enzyme N6-(lipoyl)lysine <=> [Dihydrolipoyllysine-residue (2-methylpropanoyl)transferase] S-(2-methylpropanoyl)dihydrolipoyllysine + Thiamin diphosphate (R07600, EC 1.2.4.4). Catalysed by 2-oxoisovalerate dehydrogenase E1 component subunit alpha: Bsph_3494; 2-oxoisovalerate dehydrogenase E1 component subunit beta: Bsph_3493.
- (S)-3-Methyl-2-oxopentanoic acid + Thiamin diphosphate => 2-Methyl-1-hydroxybutyl-ThPP. (S)-3-Methyl-2-oxopentanoic acid + Thiamin diphosphate <=> 2-Methyl-1-hydroxybutyl-ThPP + CO2 (R07603, EC 1.2.4.4). Catalysed by 2-oxoisovalerate dehydrogenase E1 component subunit alpha: Bsph_3494; 2-oxoisovalerate dehydrogenase E1 component subunit beta: Bsph_3493.
- Enzyme N6-(lipoyl)lysine + 2-Methyl-1-hydroxybutyl-ThPP => [Dihydrolipoyllysine-residue (2-methylpropanoyl)transferase] S-(2-methylbutanoyl)dihydrolipoyllysine + Thiamin diphosphate. 2-Methyl-1-hydroxybutyl-ThPP + Enzyme N6-(lipoyl)lysine <=> [Dihydrolipoyllysine-residue (2-methylpropanoyl)transferase] S-(2-methylbutanoyl)dihydrolipoyllysine + Thiamin diphosphate (R07604, EC 1.2.4.4). Catalysed by 2-oxoisovalerate dehydrogenase E1 component subunit alpha: Bsph_3494; 2-oxoisovalerate dehydrogenase E1 component subunit beta: Bsph_3493.
- [Dihydrolipoyllysine-residue (2-methylpropanoyl)transferase] S-(2-methylbutanoyl)dihydrolipoyllysine => (S)-2-Methylbutanoyl-CoA + Enzyme N6-(dihydrolipoyl)lysine. (S)-2-Methylbutanoyl-CoA + Enzyme N6-(dihydrolipoyl)lysine <=> CoA + [Dihydrolipoyllysine-residue (2-methylpropanoyl)transferase] S-(2-methylbutanoyl)dihydrolipoyllysine (R03174, EC 2.3.1.168). Catalysed by 2-oxoisovalerate dehydrogenase E2 component (dihydrolipoyl transacylase): Bsph_3492.
- (S)-2-Methylbutanoyl-CoA => 2-Methylbut-2-enoyl-CoA. (S)-2-Methylbutanoyl-CoA + Acceptor <=> 2-Methylbut-2-enoyl-CoA + Reduced acceptor (R03172, EC 1.3.8.1, 1.3.8.7). Catalysed by butyryl-CoA dehydrogenase: Bsph_0974; acyl-CoA dehydrogenase: Bsph_0849, Bsph_3232.
- 2-Methylacetoacetyl-CoA => Propanoyl-CoA + Acetyl-CoA. Propanoyl-CoA + Acetyl-CoA <=> CoA + 2-Methylacetoacetyl-CoA (R00927, EC 2.3.1.16). Catalysed by acetyl-CoA acyltransferase: Bsph_0534, Bsph_1954.
- Acetyl-CoA <=> Acetoacetyl-CoA. 2 Acetyl-CoA <=> CoA + Acetoacetyl-CoA (R00238, EC 2.3.1.16, 2.3.1.9). Catalysed by acetyl-CoA C-acetyltransferase: Bsph_0971, Bsph_1701; acetyl-CoA acyltransferase: Bsph_0534, Bsph_1954.
- [Dihydrolipoyllysine-residue (2-methylpropanoyl)transferase] S-(2-methylpropanoyl)dihydrolipoyllysine => 2-Methylpropanoyl-CoA + Enzyme N6-(dihydrolipoyl)lysine. 2-Methylpropanoyl-CoA + Enzyme N6-(dihydrolipoyl)lysine <=> CoA + [Dihydrolipoyllysine-residue (2-methylpropanoyl)transferase] S-(2-methylpropanoyl)dihydrolipoyllysine (R02662, EC 2.3.1.168). Catalysed by 2-oxoisovalerate dehydrogenase E2 component (dihydrolipoyl transacylase): Bsph_3492.
- 2-Methylpropanoyl-CoA => 2-Methylprop-2-enoyl-CoA. 2-Methylpropanoyl-CoA + Acceptor <=> 2-Methylprop-2-enoyl-CoA + Reduced acceptor (R02661, EC 1.3.8.1, 1.3.8.7). Catalysed by butyryl-CoA dehydrogenase: Bsph_0974; acyl-CoA dehydrogenase: Bsph_0849, Bsph_3232.
- (S)-3-Hydroxyisobutyrate <=> (S)-Methylmalonate semialdehyde. (S)-3-Hydroxyisobutyrate + NAD+ <=> (S)-Methylmalonate semialdehyde + NADH + H+ (R05066, EC 1.1.1.31). Catalysed by 3-hydroxyisobutyrate dehydrogenase: Bsph_1307.
- (S)-Methylmalonate semialdehyde => Methylmalonate. (S)-Methylmalonate semialdehyde + NAD+ + H2O <=> Methylmalonate + NADH + H+ (R03869, EC 1.2.1.3). Catalysed by aldehyde dehydrogenase (NAD+): Bsph_0114, Bsph_1280, Bsph_1812, Bsph_2215.
- Acetoacetate <=> Acetoacetyl-CoA. Succinyl-CoA + Acetoacetate <=> Succinate + Acetoacetyl-CoA (R00410, EC 2.8.3.5). Catalysed by 3-oxoacid CoA-transferase subunit A: Bsph_0799; 3-oxoacid CoA-transferase subunit B: Bsph_0800.
- L-Valine <=> 3-Methyl-2-oxobutanoic acid. L-Valine + H2O + NAD+ <=> 3-Methyl-2-oxobutanoic acid + Ammonia + NADH + H+ (R01434, EC 1.4.1.9). Catalysed by leucine dehydrogenase: Bsph_3496.
- 2-Methyl-3-oxopropanoate => Propanoyl-CoA. 2-Methyl-3-oxopropanoate + CoA + NAD+ <=> Propanoyl-CoA + CO2 + NADH + H+ (R00922, EC 1.2.1.27). Catalysed by malonate-semialdehyde dehydrogenase (acetylating) / methylmalonate-semialdehyde dehydrogenase: mmsA-1 (Bsph_0921), mmsA (Bsph_1308), Bsph_2004.

Compounds on the reference map, across all species
Acetyl-CoA; Thiamin diphosphate; Succinyl-CoA; Propanoyl-CoA; L-Leucine; 3-Methyl-2-oxobutanoic acid; Acetoacetate; L-Valine; 4-Methyl-2-oxopentanoate; Acetoacetyl-CoA; (S)-3-Hydroxy-3-methylglutaryl-CoA; L-Isoleucine; 2-Methylpropanoyl-CoA; (S)-3-Methyl-2-oxopentanoic acid; (S)-Methylmalonyl-CoA; (R)-Methylmalonyl-CoA; Methylmalonate; (3R)-beta-Leucine; 3-Methylbutanoyl-CoA; 3-Methylcrotonyl-CoA; 3-Methylglutaconyl-CoA; L-3-Aminoisobutanoate; 2-Methylacetoacetyl-CoA; 2-Methylbut-2-enoyl-CoA; 2-Methylprop-2-enoyl-CoA; beta-Ketoisocaproate; (2S,3S)-3-Hydroxy-2-methylbutanoyl-CoA; Branched chain fatty acid; 3-Hydroxyisovaleryl-CoA; (S)-3-Hydroxyisobutyryl-CoA; (S)-3-Hydroxyisobutyrate; (S)-Methylmalonate semialdehyde; Enzyme N6-(lipoyl)lysine
